Organism: Chitinophaga fulva. Proteins placed by automatic annotation (unreviewed entries).

Member: pyruvate, water dikinase (EC 2.7.9.2). Genes: ppsA (HHL17_15795, A0A848GM24)
  pyruvate + ATP + H2O = phosphoenolpyruvate + AMP + phosphate + 2 H(+) [RHEA:11364]
Member: glucose-6-phosphate isomerase (EC 5.3.1.9). Genes: pgi (HHL17_18840, A0A848GLI5)
  alpha-D-glucose 6-phosphate = beta-D-fructose 6-phosphate [RHEA:11816]
Member: triose-phosphate isomerase (EC 5.3.1.1). Genes: tpiA (HHL17_27165, A0A848GQL0)
  D-glyceraldehyde 3-phosphate = dihydroxyacetone phosphate [RHEA:18585]
Member: phosphoenolpyruvate carboxykinase (ATP) (EC 4.1.1.49). Genes: pckA (HHL17_07840, A0A848GMC2)
  oxaloacetate + ATP = phosphoenolpyruvate + ADP + CO2 [RHEA:18617]

Pathway: gluconeogenesis (carbohydrate biosynthesis) in Chitinophaga fulva.
